Gut microbiome atlas model msp_0848: Glycerolipid metabolism
Organism: unclassified Lachnospiraceae (metagenomic species pangenome msp_0848)
14 reactions.
The model file names no subsystems; reactions are grouped by the subsystem or pathway that their identifiers have in BiGG, VMH, KEGG or MetaCyc, so a group may be only a fragment of its pathway.

- NADH + H+ + Glycerone -> NAD + Glycerol in the cytosol. Glycerol:NAD+ oxidoreductase (EC 1.1.1.6), no gene assigned.
- ATP + Glycerol -> ADP + Glycerol-3-phosphate in the cytosol. ATP:glycerol 3-phosphotransferase (EC 2.7.1.30), no gene assigned.
- Glycerol-3-phosphate + Acyl-CoA -> CoA + 1-Acyl-sn-glycerol 3-phosphate in the cytosol. acyl-CoA:sn-glycerol-3-phosphate 1-O-acyltransferase (EC 2.3.1.15), no gene assigned.
- 1-Acyl-sn-glycerol 3-phosphate + Acyl-CoA -> CoA + 1,2-diacyl-sn-glycerol 3-phosphate in the cytosol. 1-acylglycerol-3-phosphate O-acyltransferase (EC 2.3.1.51), no gene assigned.
- NADH + H+ + D-Glyceraldehyde -> NAD + Glycerol in the cytosol. Glycerol:NAD+ oxidoreductase (EC 1.1.1.1, 1.1.1.2, 1.1.1.21, 1.1.1.72), no gene assigned.
- NADPH + H+ + D-Glyceraldehyde -> NADP + Glycerol in the cytosol. Glycerol:NADP+ oxidoreductase (EC 1.1.1.1, 1.1.1.2, 1.1.1.21, 1.1.1.72), no gene assigned.
- H2O + NAD + D-Glyceraldehyde -> NADH + 2 H+ + Glycerate in the cytosol. D-Glyceraldehyde:NAD+ oxidoreductase (EC 1.2.1.3), no gene assigned.
- NADH + H+ + 3-Hydroxypropanal -> NAD + 1,3-Propanediol in the cytosol. propane-1,3-diol:NAD+ 1-oxidoreductase (EC 1.1.1.202), no gene assigned.
- H2O + Glyceride -> Carboxylic acid + H+ + Glycerol in the cytosol. Glycerol-ester acylhydrolase (EC 3.1.1.23, 3.1.1.79), no gene assigned.
- ATP + 1,2-Diacyl-sn-glycerol -> ADP + 1,2-diacyl-sn-glycerol 3-phosphate in the cytosol. ATP:1,2-diacylglycerol 3-phosphotransferase (EC 2.7.1.107), no gene assigned.
- H2O + 1,2-Diacyl-sn-glycerol -> Carboxylic acid + H+ + Glyceride in the cytosol. 1,2-Diacyl-sn-glycerol acylhydrolase (EC 3.1.1.3, 3.1.1.79), no gene assigned.
- UDP-glucose + 1,2-Diacyl-sn-glycerol <-> UDP + Glcbeta1->3acyl2Gro in the cytosol. UDPglucose:1,2-diacylglycerol 3-D-glucosyltransferase (EC 2.4.1.157), no gene assigned.
- UDP-glucose + Glcbeta1->3acyl2Gro <-> UDP + Diglucosyl-diacylglycerol in the cytosol. Diglucosyl diacylglycerol synthase (EC 2.4.1.-), no gene assigned.
- Phosphatidylglycerol + Diglucosyl-diacylglycerol <-> 1,2-Diacyl-sn-glycerol + Glycerophosphoglycoglycerolipid in the cytosol. Phosphatidylglycerol:membrane-derived-oligosaccharide-D-glucose (EC 2.7.8.20), no gene assigned.